Pathway: Methane metabolism - Thermococcus paralvinellae
KEGG pathway ths00680
Organism: Thermococcus paralvinellae (Prokaryotes > Archaea > Methanobacteriota > Thermococcus)
The steps and any description are KEGG's general ones. This genome's genes are matched to them by orthology.
Class: Metabolism > Energy metabolism

Methane is metabolized principally by methanotrophs and methanogens in the global carbon cycle. Methanotrophs consume methane as the only source of carbon, while methanogens produce methane as a metabolic byproduct. Methylotrophs, which are microorganisms that can obtain energy for growth by oxidizing one-carbon compounds, such as methanol and methane, are situated between methanotrophs and methanogens. Methanogens can obtain energy for growth by converting a limited number of substrates to methane under anaerobic conditions. Three types of methanogenic pathways are known: CO2 to methane, methanol to methane, and acetate to methane. Methanogens use 2-mercaptoethanesulfonate (CoM; coenzyme M) as the terminal methyl carrier in methanogenesis and have four enzymes for CoM biosynthesis. Coenzyme B-Coenzyme M heterodisulfide reductase (Hdr), requiring for the final reaction steps of methanogenic pathway, is divided into two types: cytoplasmic HdrABC in most methanogens and membrane-bound HdrED in Methanosarcina species. In methanotrophs and methyltrophs methane is oxidized to form formaldehyde, which is at the diverging point for further oxidation to CO2 for energy source and assimilation for biosynthesis. There are three pathways that convert formaldehyde to C2 or C3 compounds: serine pathway, ribulose monophosphate pathway, and xylulose monophosphate pathway. The first two pathways are found in prokaryotes and the third is found in yeast. As a special case of methylotrophs, various amines can be used as carbon sources in trimethylamine metabolism.

Serine biosynthesis, glycerate-3P => serine (module M00020, complete in this genome)
(1) 3-Phospho-D-glycerate => 3-Phosphonooxypyruvate. 3-Phospho-D-glycerate + NAD+ <=> 3-Phosphonooxypyruvate + NADH + H+ (R01513, EC 1.1.1.95). Catalysed by D-3-phosphoglycerate dehydrogenase / 2-oxoglutarate reductase: TES1_1568.
(2) 3-Phosphonooxypyruvate => O-Phospho-L-serine. O-Phospho-L-serine + 2-Oxoglutarate <=> 3-Phosphonooxypyruvate + L-Glutamate (R04173, EC 2.6.1.52). Catalysed by phosphoserine transaminase: TES1_0158.
(3) O-Phospho-L-serine => L-Serine. O-Phospho-L-serine + H2O <=> L-Serine + Orthophosphate (R00582, EC 3.1.3.3). Catalysed by phosphoserine phosphatase: TES1_0493, TES1_1257.

Further reactions
* Glycine => L-Serine. 5,10-Methylenetetrahydrofolate + Glycine + H2O <=> Tetrahydrofolate + L-Serine (R00945, EC 2.1.2.1). Catalysed by glycine hydroxymethyltransferase: TES1_0408.
* D-Glycerate => 2-Phospho-D-glycerate. D-Glycerate + ATP <=> 2-Phospho-D-glycerate + ADP (R08572, EC 2.7.1.165). Catalysed by glycerate 2-kinase: TES1_0692.
* 2-Phospho-D-glycerate <=> Phosphoenolpyruvate. 2-Phospho-D-glycerate <=> Phosphoenolpyruvate + H2O (R00658, EC 4.2.1.11). Catalysed by enolase 1/2/3: TES1_0232, TES1_1539.
* Phosphoenolpyruvate => Oxaloacetate. Orthophosphate + Oxaloacetate <=> H2O + Phosphoenolpyruvate + CO2 (R00345, EC 4.1.1.31). Catalysed by phosphoenolpyruvate carboxylase: TES1_1749.
* Coenzyme M 7-mercaptoheptanoylthreonine-phosphate heterodisulfide => Coenzyme B + Coenzyme M. Coenzyme B + Coenzyme M + 2 Reduced ferredoxin + 2 CO2 + 2 H+ <=> Coenzyme M 7-mercaptoheptanoylthreonine-phosphate heterodisulfide + 2 Oxidized ferredoxin + 2 Formate (R11944, EC 1.8.98.6). Catalysed by formate dehydrogenase (coenzyme F420) alpha subunit: TES1_1496.
* L-Tyrosine => Tyramine. L-Tyrosine <=> Tyramine + CO2 (R00736, EC 4.1.1.25). Catalysed by tyrosine decarboxylase / aspartate 1-decarboxylase: TES1_1892.
* Glycerone phosphate <=> D-Fructose 1,6-bisphosphate. D-Fructose 1,6-bisphosphate <=> Glycerone phosphate + D-Glyceraldehyde 3-phosphate (R01068, EC 4.1.2.13). Catalysed by fructose 1,6-bisphosphate aldolase/phosphatase: TES1_1818; fructose-bisphosphate aldolase, class I: TES1_0365.
* D-Fructose 1,6-bisphosphate => D-Fructose 6-phosphate. D-Fructose 1,6-bisphosphate + H2O <=> D-Fructose 6-phosphate + Orthophosphate (R00762, EC 3.1.3.11). Catalysed by fructose 1,6-bisphosphate aldolase/phosphatase: TES1_1818.
* D-Ribulose 5-phosphate + Formaldehyde <=> D-arabino-Hex-3-ulose 6-phosphate (R05338, EC 4.1.2.43). Catalysed by 3-hexulose-6-phosphate synthase / 6-phospho-3-hexuloisomerase: TES1_0756.
* D-arabino-Hex-3-ulose 6-phosphate <=> D-Fructose 6-phosphate (R05339, EC 5.3.1.27). Catalysed by 3-hexulose-6-phosphate synthase / 6-phospho-3-hexuloisomerase: TES1_0756.
* CO2 <=> CO. CO + H2O + 2 Oxidized ferredoxin <=> CO2 + 2 Reduced ferredoxin + 2 H+ (R07157, EC 1.2.7.4). Catalysed by anaerobic carbon-monoxide dehydrogenase iron sulfur subunit: TES1_1212, TES1_0033; anaerobic carbon-monoxide dehydrogenase catalytic subunit: TES1_1211.
* L-Serine => 5,10-Methylenetetrahydromethanopterin. L-Serine + 5,6,7,8-Tetrahydromethanopterin <=> 5,10-Methylenetetrahydromethanopterin + Glycine + H2O (R09099, EC 2.1.2.1). Catalysed by glycine hydroxymethyltransferase: TES1_0408.
* 2-Phospho-D-glycerate <=> 3-Phospho-D-glycerate (R01518, EC 5.4.2.11, 5.4.2.12). Catalysed by 2,3-bisphosphoglycerate-dependent phosphoglycerate mutase: TES1_1303; 2,3-bisphosphoglycerate-independent phosphoglycerate mutase: TES1_0154.
* Formate => CO2. Formate + NAD+ <=> H+ + CO2 + NADH (R00519, EC 1.17.1.9). Catalysed by formate dehydrogenase iron-sulfur subunit: TES1_0097, TES1_1495.
* Formate => CO2. Formate + Coenzyme F420 <=> CO2 + Reduced coenzyme F420 (R10797, EC 1.17.98.3). Catalysed by formate dehydrogenase (coenzyme F420) alpha subunit: TES1_1496.
* Acetyl-CoA => Pyruvate. 2 Reduced ferredoxin + Acetyl-CoA + CO2 + 2 H+ <=> 2 Oxidized ferredoxin + Pyruvate + CoA (R01196, EC 1.2.7.1). Catalysed by pyruvate ferredoxin oxidoreductase alpha subunit: TES1_1550; pyruvate ferredoxin oxidoreductase beta subunit: TES1_1549; pyruvate ferredoxin oxidoreductase delta subunit: TES1_1551; 2-oxoisovalerate/pyruvate ferredoxin oxidoreductase gamma subunit: TES1_1555.
* Pyruvate => Phosphoenolpyruvate. ATP + Pyruvate + H2O <=> AMP + Phosphoenolpyruvate + Orthophosphate (R00199, EC 2.7.9.2). Catalysed by pyruvate, water dikinase: TES1_0064.
* Coenzyme F420 => Reduced coenzyme F420. Coenzyme F420 + Hydrogen <=> Reduced coenzyme F420 (R03025, EC 1.12.98.1). Catalysed by coenzyme F420 hydrogenase subunit alpha: TES1_1498, TES1_1501; coenzyme F420 hydrogenase subunit beta: TES1_1499; coenzyme F420 hydrogenase subunit gamma: TES1_1500.
* D-Fructose 6-phosphate => D-Fructose 1,6-bisphosphate. ADP + D-Fructose 6-phosphate <=> AMP + D-Fructose 1,6-bisphosphate (R05805, EC 2.7.1.146). Catalysed by ADP-dependent phosphofructokinase/glucokinase: TES1_0130, TES1_1218.

Modules complete in this genome
* Serine biosynthesis, glycerate-3P => serine (M00020)
